Pathway: Butanoate metabolism - Methylobacterium organophilum
KEGG pathway mog00650
Organism: Methylobacterium organophilum (Prokaryotes > Bacteria > Alphaproteobacteria > Methylobacterium)
Genes are placed on KEGG's reference pathway by orthology. The organism may not use every step.
Class: Metabolism > Carbohydrate metabolism

GABA (gamma-Aminobutyrate) shunt (module M00027, partly present)
Step 1: L-Glutamate => 4-Aminobutanoate. Reaction R00261. No gene is listed for this step.
Step 2: 4-Aminobutanoate <=> Succinate semialdehyde. 4-Aminobutanoate + Pyruvate <=> Succinate semialdehyde + L-Alanine (R10178, EC 2.6.1.96). Catalysed by 4-aminobutyrate---pyruvate transaminase: MMB17_24085.
Step 3: Succinate semialdehyde => Succinate. Succinate semialdehyde + NAD+ + H2O <=> Succinate + NADH + H+ (R00713, EC 1.2.1.16). Catalysed by succinate-semialdehyde dehydrogenase / glutarate-semialdehyde dehydrogenase: MMB17_10310, MMB17_14940, MMB17_18890. Alternatively: Succinate semialdehyde + NADP+ + H2O <=> Succinate + NADPH + H+ (R00714, EC 1.2.1.16, 1.2.1.79). Catalysed by succinate-semialdehyde dehydrogenase / glutarate-semialdehyde dehydrogenase: MMB17_10310, MMB17_14940, MMB17_18890.

Further reactions
  Acetyl-CoA <=> Acetoacetyl-CoA. 2 Acetyl-CoA <=> CoA + Acetoacetyl-CoA (R00238, EC 2.3.1.9). Catalysed by acetyl-CoA C-acetyltransferase: MMB17_06430, MMB17_11670.
  Acetoacetate <=> (R)-3-Hydroxybutanoate. (R)-3-Hydroxybutanoate + NAD+ <=> Acetoacetate + NADH + H+ (R01361, EC 1.1.1.30). Catalysed by 3-hydroxybutyrate dehydrogenase: MMB17_04150.
  Acetoacetate <=> Acetoacetyl-CoA. Succinyl-CoA + Acetoacetate <=> Succinate + Acetoacetyl-CoA (R00410, EC 2.8.3.5). Catalysed by 3-oxoacid CoA-transferase subunit A: MMB17_10240; 3-oxoacid CoA-transferase subunit B: MMB17_10235.
  Acetone => Methyl acetate. Acetone + NADPH + H+ + Oxygen <=> Methyl acetate + NADP+ + H2O (R10704, EC 1.14.13.226). Catalysed by acetone monooxygenase (methyl acetate-forming): MMB17_17605.
  Methyl acetate => Methanol. Methyl acetate + H2O <=> Acetate + Methanol (R10705, EC 3.1.1.114). Catalysed by methyl acetate hydrolase: MMB17_17600.
  Succinate <=> Fumarate. Quinone + Succinate <=> Hydroquinone + Fumarate (R02164, EC 1.3.5.1). Catalysed by succinate dehydrogenase flavoprotein subunit: sdhA (MMB17_19940); succinate dehydrogenase iron-sulfur subunit: MMB17_19935; succinate dehydrogenase cytochrome b subunit: sdhC (MMB17_19950); succinate dehydrogenase membrane anchor subunit: sdhD (MMB17_19945).
  (R)-Malate <=> Pyruvate. (R)-Malate + NAD+ <=> Pyruvate + CO2 + NADH + H+ (R00215, EC 1.1.1.83). Catalysed by tartrate dehydrogenase/decarboxylase / D-malate dehydrogenase: MMB17_06395.
  Pyruvate => (S)-2-Acetolactate. (S)-2-Acetolactate + CO2 <=> 2 Pyruvate (R00226, EC 2.2.1.6). Catalysed by acetolactate synthase I/II/III large subunit: MMB17_12335, MMB17_16335; acetolactate synthase I/III small subunit: ilvN (MMB17_16350).
  Diacetyl => (S)-Acetoin. Diacetyl + NADH + H+ <=> (S)-Acetoin + NAD+ (R09078, EC 1.1.1.304). Catalysed by meso-butanediol dehydrogenase / (S,S)-butanediol dehydrogenase / diacetyl reductase: MMB17_18770.
  (S)-Acetoin <=> (S,S)-Butane-2,3-diol. (S,S)-Butane-2,3-diol + NAD+ <=> (S)-Acetoin + NADH + H+ (R03707, EC 1.1.1.76). Catalysed by meso-butanediol dehydrogenase / (S,S)-butanediol dehydrogenase / diacetyl reductase: MMB17_18770.
  Crotonoyl-CoA <=> (S)-3-Hydroxybutanoyl-CoA. (S)-3-Hydroxybutanoyl-CoA <=> Crotonoyl-CoA + H2O (R03026, EC 4.2.1.17). Catalysed by 3-hydroxyacyl-CoA dehydrogenase / enoyl-CoA hydratase / 3-hydroxybutyryl-CoA epimerase: MMB17_11660.
  (S)-3-Hydroxybutanoyl-CoA <=> Acetoacetyl-CoA. (S)-3-Hydroxybutanoyl-CoA + NAD+ <=> Acetoacetyl-CoA + NADH + H+ (R01975, EC 1.1.1.35). Catalysed by 3-hydroxyacyl-CoA dehydrogenase / enoyl-CoA hydratase / 3-hydroxybutyryl-CoA epimerase: MMB17_11660.
  (S)-3-Hydroxybutanoyl-CoA <=> Acetoacetyl-CoA. (S)-3-Hydroxybutanoyl-CoA + NADP+ <=> Acetoacetyl-CoA + NADPH + H+ (R01976, EC 1.1.1.157). Catalysed by 3-hydroxybutyryl-CoA dehydrogenase: MMB17_01680.
  (S)-3-Hydroxybutanoyl-CoA <=> (R)-3-Hydroxybutanoyl-CoA (R03276, EC 5.1.2.3). Catalysed by 3-hydroxyacyl-CoA dehydrogenase / enoyl-CoA hydratase / 3-hydroxybutyryl-CoA epimerase: MMB17_11660.
  (R)-3-Hydroxybutanoyl-CoA <=> Acetoacetyl-CoA. (R)-3-Hydroxybutanoyl-CoA + NADP+ <=> Acetoacetyl-CoA + NADPH + H+ (R01977, EC 1.1.1.36). Catalysed by acetoacetyl-CoA reductase: phbB (MMB17_06425).
  (R)-3-Hydroxybutanoyl-CoA <=> Crotonoyl-CoA. (R)-3-Hydroxybutanoyl-CoA <=> Crotonoyl-CoA + H2O (R03027, EC 4.2.1.55). Catalysed by 3-hydroxybutyryl-CoA dehydratase: croR (MMB17_20180).
  (R)-3-Hydroxybutanoyl-CoA <=> Poly-beta-hydroxybutyrate. n (R)-3-Hydroxybutanoyl-CoA <=> Poly-beta-hydroxybutyrate + n CoA (R04254, EC 2.3.1.304). Catalysed by poly[(R)-3-hydroxyalkanoate] polymerase subunit PhaC: phaC (MMB17_18005).
  Poly-beta-hydroxybutyrate <=> (R)-3-((R)-3-Hydroxybutanoyloxy)butanoate. Poly-beta-hydroxybutyrate + H2O <=> Poly[(R)-3-hydroxybutanoate]x + (R)-3-((R)-3-Hydroxybutanoyloxy)butanoate (R05118, EC 3.1.1.75). Catalysed by poly(3-hydroxybutyrate) depolymerase: phaZ (MMB17_10330), phaZ (MMB17_12440).
  meso-2,3-Butanediol <=> (R)-Acetoin. meso-2,3-Butanediol + NAD+ <=> (R)-Acetoin + NADH + H+ (R10505, EC 1.1.1.-). Catalysed by meso-butanediol dehydrogenase / (S,S)-butanediol dehydrogenase / diacetyl reductase: MMB17_18770.
